One subsystem of Roseitalea-porphyridii (paromita98/RECONSTRUCTION-OF-GENOME-SCALE-METABOLIC-MODEL), a genome-scale metabolic model of Roseitalea porphyridii: 34 reactions.

reaction | equation | compartment | EC | gene rule | PMID
Acyl-CoA:2-acyl-sn-glycerol-3-phosphate O-acyltransferase | Acyl-CoA + 2-Acyl-sn-glycerol 3-phosphate → H+ + CoA + 1,2-diacyl-sn-glycerol 3-phosphate | cytosol | 2.3.1.51 | - | -
Acyl-CoA:sn-glycerol-3-phosphate 2-O-acyltransferase | Glycerol-3-phosphate + Acyl-CoA → CoA + 2-Acyl-sn-glycerol 3-phosphate | cytosol | 2.3.1.15 | - | -
1-tetradecanoyl-sn-glycerol 3-phosphate O-acyltransferase (n-C12:0) | H+ + Dodecanoyl-ACP + 1-dodecanoyl-sn-glycerol 3-phosphate → ACP + 1,2-didodecanoyl-sn-glycerol 3-phosphate | cytosol | 2.3.1.51 | - | -
1-tetradecanoyl-sn-glycerol 3-phosphate O-acyltransferase (n-C14:0) | H+ + Myristoyl-ACP + 1-tetradecanoyl-sn-glycerol 3-phosphate ⇌ ACP + 1,2-ditetradecanoyl-sn-glycerol 3-phosphate | cytosol | 2.3.1.51 | - | -
glycerol-3-phosphate acyltransferase (C14:0) | Glycerol-3-phosphate + Myristoyl-ACP ⇌ ACP + 1-tetradecanoyl-sn-glycerol 3-phosphate | cytosol | 2.3.1.15 | - | -
myristoyl-1-acylglycerol-3-phosphate O-acyltransferase | H+ + Myristoyl-CoA + 1-tetradecanoyl-sn-glycerol 3-phosphate → CoA + 1,2-ditetradecanoyl-sn-glycerol 3-phosphate | cytosol | 2.3.1.51 | - | -
1-tetradec-7-enoyl-sn-glycerol 3-phosphate O-acyltransferase (n-C14:1) | Tetradecenoyl-ACP + 1-tetradec-7-enoyl-sn-glycerol 3-phosphate → ACP + 1,2-ditetradec-7-enoyl-sn-glycerol 3-phosphate | cytosol | 2.3.1.51 | - | -
1-hexadecanoyl-sn-glycerol 3-phosphate O-acyltransferase (n-C16:0) | Palmitoyl-ACP + 1-hexadecanoyl-sn-glycerol 3-phosphate → ACP + 1,2-dihexadecanoyl-sn-glycerol 3-phosphate | cytosol | 2.3.1.51 | - | -
1-hexadec-7-enoyl-sn-glycerol 3-phosphate O-acyltransferase (n-C16:1) | Hexadecenoyl-ACP + 1-hexadec-9-enoyl-sn-glycerol 3-phosphate → ACP + 1,2-dihexadec-9-enoyl-sn-glycerol 3-phosphate | cytosol | 2.3.1.51 | - | -
1-octadecanoyl-sn-glycerol 3-phosphate O-acyltransferase (n-C18:0) | H+ + Octadecanoyl-ACP + 1-octadecanoyl-sn-glycerol 3-phosphate → ACP + 1,2-dioctadecanoyl-sn-glycerol 3-phosphate | cytosol | 2.3.1.51 | - | -
1-octadec-7-enoyl-sn-glycerol 3-phosphate O-acyltransferase (n-C18:1) | Octadecenoyl-ACP + 1-octadec-11-enoyl-sn-glycerol 3-phosphate → ACP + 1,2-dioctadec-11-enoyl-sn-glycerol 3-phosphate | cytosol | 2.3.1.51 | - | -
glycerol-3-phosphate acyltransferase (C12:0) | Glycerol-3-phosphate + Dodecanoyl-ACP → ACP + 1-dodecanoyl-sn-glycerol 3-phosphate | cytosol | 2.3.1.15 | - | -
glycerol-3-phosphate acyltransferase (C14:1) | H+ + Glycerol-3-phosphate + Tetradecenoyl-ACP → ACP + 1-tetradec-7-enoyl-sn-glycerol 3-phosphate | cytosol | 2.3.1.15 | - | -
glycerol-3-phosphate acyltransferase (C16:0) | H+ + Glycerol-3-phosphate + Palmitoyl-ACP → ACP + 1-hexadecanoyl-sn-glycerol 3-phosphate | cytosol | 2.3.1.15 | - | -
glycerol-3-phosphate: acyl-coa acyltransferase (16:0) | CoA + 1-hexadecanoyl-sn-glycerol 3-phosphate → H+ + Glycerol-3-phosphate + Palmitoyl-CoA | cytosol | 2.3.1.15 | - | -
glycerol-3-phosphate acyltransferase (C16:1) | H+ + Glycerol-3-phosphate + Hexadecenoyl-ACP → ACP + 1-hexadec-9-enoyl-sn-glycerol 3-phosphate | cytosol | 2.3.1.15 | - | -
glycerol-3-phosphate acyltransferase (C18:0) | Glycerol-3-phosphate + Octadecanoyl-ACP → ACP + 1-octadecanoyl-sn-glycerol 3-phosphate | cytosol | 2.3.1.15 | - | -
stearoyl-1-acylglycerol-3-phosphate O-acyltransferase | H+ + strcoa + 1-octadecanoyl-sn-glycerol 3-phosphate → CoA + 1,2-dioctadecanoyl-sn-glycerol 3-phosphate | cytosol | 2.3.1.51 | - | -
glycerol-3-phosphate acyltransferase (C18:1) | H+ + Glycerol-3-phosphate + Octadecenoyl-ACP → ACP + 1-octadec-11-enoyl-sn-glycerol 3-phosphate | cytosol | 2.3.1.15 | - | -
myristoyl-glycerol-3-phosphate O-acyltransferase | Glycerol-3-phosphate + Myristoyl-CoA → CoA + 1-tetradecanoyl-sn-glycerol 3-phosphate | cytosol | 2.3.1.15 | - | -
acyl-CoA:sn-glycerol-3-phosphate 1-O-acyltransferase | Glycerol-3-phosphate + strcoa → CoA + 1-octadecanoyl-sn-glycerol 3-phosphate | cytosol | 2.3.1.15 | - | -
isoheptadecanoyl-glycerol-3-phosphate O-acyltransferase | Glycerol-3-phosphate + fa11coa → CoA + 1-isoheptadecanoyl-sn-glycerol 3-phosphate | cytosol | 2.3.1.15 | - | -
isoheptadecanoyl-1-acylglycerol-3-phosphate O-acyltransferase | fa11coa + 1-isoheptadecanoyl-sn-glycerol 3-phosphate → H+ + CoA + 1,2-diisoheptadecanoyl-sn-glycerol 3-phosphate | cytosol | 2.3.1.51 | - | -
anteisoheptadecanoyl-glycerol-3-phosphate O-acyltransferase | Glycerol-3-phosphate + fa12coa → CoA + 1-anteisoheptadecanoyl-sn-glycerol 3-phosphate | cytosol | 2.3.1.15 | - | -
anteisoheptadecanoyl-1-acylglycerol-3-phosphate O-acyltransferase | fa12coa + 1-anteisoheptadecanoyl-sn-glycerol 3-phosphate → H+ + CoA + 1,2-dianteisoheptadecanoyl-sn-glycerol 3-phosphate | cytosol | 2.3.1.51 | - | -
isotetradecanoyl-glycerol-3-phosphate O-acyltransferase | Glycerol-3-phosphate + fa1coa → CoA + 1-isotetradecanoyl-sn-glycerol 3-phosphate | cytosol | 2.3.1.15 | - | -
isotetradecanoyl-1-acylglycerol-3-phosphate O-acyltransferase | fa1coa + 1-isotetradecanoyl-sn-glycerol 3-phosphate → H+ + CoA + 1,2-diisotetradecanoyl-sn-glycerol 3-phosphate | cytosol | 2.3.1.51 | - | -
isopentadecanoyl-glycerol-3-phosphate O-acyltransferase | Glycerol-3-phosphate + fa3coa → CoA + 1-isopentadecanoyl-sn-glycerol 3-phosphate | cytosol | 2.3.1.15 | - | -
isopentadecanoyl-1-acylglycerol-3-phosphate O-acyltransferase | fa3coa + 1-isopentadecanoyl-sn-glycerol 3-phosphate → H+ + CoA + 1,2-diisopentadecanoyl-sn-glycerol 3-phosphate | cytosol | 2.3.1.51 | - | -
anteisopentadecanoyl-glycerol-3-phosphate O-acyltransferase | Glycerol-3-phosphate + fa4coa → CoA + 1-anteisopentadecanoyl-sn-glycerol 3-phosphate | cytosol | 2.3.1.15 | - | -
anteisopentadecanoyl-1-acylglycerol-3-phosphate O-acyltransferase | fa4coa + 1-anteisopentadecanoyl-sn-glycerol 3-phosphate → H+ + CoA + 1,2-dianteisopentadecanoyl-sn-glycerol 3-phosphate | cytosol | 2.3.1.51 | - | -
isohexadecanoyl-glycerol-3-phosphate O-acyltransferase | Glycerol-3-phosphate + fa6coa → CoA + 1-isohexadecanoyl-sn-glycerol 3-phosphate | cytosol | 2.3.1.15 | - | -
isohexadecanoyl-1-acylglycerol-3-phosphate O-acyltransferase | fa6coa + 1-isohexadecanoyl-sn-glycerol 3-phosphate → H+ + CoA + 1,2-diisohexadecanoyl-sn-glycerol 3-phosphate | cytosol | 2.3.1.51 | - | -
palmitoyl-1-acylglycerol-3-phosphate O-acyltransferase | Palmitoyl-CoA + 1-hexadecanoyl-sn-glycerol 3-phosphate → CoA + 1,2-dihexadecanoyl-sn-glycerol 3-phosphate | cytosol | 2.3.1.51 | - | -

Subsystem: diacylglycerol and triacylglycerol biosynthesis